Organism: Oryza sativa ssp. japonica
Source: MapMan bin assignment (PLAZA 5.0)

Genes assigned to this bin (4):
- LOC4330925 (20 kDa chaperonin, chloroplastic)
- LOC4340394 (20 kDa chaperonin, chloroplastic)
- LOC4347161 (20 kDa chaperonin, chloroplastic)
- Os06g0197550

MapMan bin: Photosynthesis > calvin cycle > ribulose-1,5-bisphosphat carboxylase/oxygenase (RuBisCo) activity > RuBisCo assembly > auxiliary co-chaperone (CPN20)
Identifier: 1.2.1.2.2
Parent bin: Photosynthesis > calvin cycle > ribulose-1,5-bisphosphat carboxylase/oxygenase (RuBisCo) activity > RuBisCo assembly
